Organism: Zostera marina
Source: MapMan bin assignment (PLAZA 5.0)

Genes assigned to this bin (2):
- Zosma01g04920
- Zosma06g17140

MapMan bin: Protein homeostasis > ubiquitin-proteasome system > ubiquitin-fold protein conjugation > Cullin-based ubiquitylation complexes > CUL3-BTB E3 ubiquitin ligase complexes > scaffold component CUL3
Identifier: 19.2.2.8.2.1
Parent bin: Protein homeostasis > ubiquitin-proteasome system > ubiquitin-fold protein conjugation > Cullin-based ubiquitylation complexes > CUL3-BTB E3 ubiquitin ligase complexes
